NMD3: predicted functional interactions
Reactome functional interaction network. Organism: Homo sapiens.

- NMD3 has a predicted functional interaction (classifier score) with LSG1 (0.95), NXT1 (0.92), RPL11 (0.93), SDAD1 (0.91), XPO1 (0.92).